Organism: Mus musculus
Source: Rat Genome Database disease ontology annotations
Evidence codes: ISO sequence orthology

Genes annotated directly (1):
- Cc2d1a (coiled-coil and C2 domain containing 1A): ISO from CTD; ISO from OMIM; ISO from ClinVar PMID:16033914

Disease: autosomal recessive intellectual developmental disorder 3
An autosomal recessive intellectual developmental disorder that has material basis in homozygous mutation in the CC2D1A gene on chromosome 19p13.
Identifier: DOID:0081179
Synonyms: CC2D1A-RELATED CONDITION; CC2D1A-RELATED DISORDERS; INTELLECTUAL DISABILITY, AUTOSOMAL RECESSIVE 3; mental retardation, autosomal recessive 3; MRT3
Parent terms: is a autosomal recessive intellectual developmental disorder
